A KEGG organism pathway
Organism: Sulfurisphaera tokodaii (Prokaryotes > Archaea > Thermoproteota > Sulfurisphaera)
Projected from a reference pathway through KEGG orthologs, so not all of it need apply to this organism.

[Reaction sequence 1 (genes listed for only part of it)]
1) Acetyl-CoA + Oxaloacetate <=> Citrate. Citrate + CoA <=> Acetyl-CoA + H2O + Oxaloacetate (R00351, EC 2.3.3.1, 2.3.3.5). Catalysed by citrate synthase: gltA (STK_18050), gltA (STK_05870).
2) Citrate <=> Isocitrate. Citrate <=> cis-Aconitate + H2O (R01325, EC 4.2.1.3). Catalysed by aconitate hydratase: citB (STK_08330). Then: Isocitrate <=> cis-Aconitate + H2O (R01900, EC 4.2.1.3). Catalysed by aconitate hydratase: citB. Alternatively: Citrate <=> Isocitrate (R01324, EC 4.2.1.3). Catalysed by aconitate hydratase: citB.
3) Isocitrate => 2-Oxoglutarate. Isocitrate + NADP+ <=> Oxalosuccinate + NADPH + H+ (R01899, EC 1.1.1.42). Catalysed by isocitrate dehydrogenase: idh (STK_21660). Then: Oxalosuccinate <=> 2-Oxoglutarate + CO2 (R00268, EC 1.1.1.42). Catalysed by isocitrate dehydrogenase: idh. Alternatively: Isocitrate + NADP+ <=> 2-Oxoglutarate + CO2 + NADPH + H+ (R00267, EC 1.1.1.42). Catalysed by isocitrate dehydrogenase: idh.
4) 2-Oxoglutarate + Enzyme N6-(lipoyl)lysine => [Dihydrolipoyllysine-residue succinyltransferase] S-succinyldihydrolipoyllysine. Reaction R00621 then R03316 or R01700. No gene is listed for this step.
5) [Dihydrolipoyllysine-residue succinyltransferase] S-succinyldihydrolipoyllysine <=> Succinyl-CoA + Enzyme N6-(dihydrolipoyl)lysine. Reaction R02570. No gene is listed for this step.
6) Enzyme N6-(dihydrolipoyl)lysine <=> Enzyme N6-(lipoyl)lysine. Enzyme N6-(dihydrolipoyl)lysine + NAD+ <=> Enzyme N6-(lipoyl)lysine + NADH + H+ (R07618, EC 1.8.1.4). Catalysed by dihydrolipoyl dehydrogenase: lpdA (STK_06870), lpdA (STK_14870), lpdA (STK_18650), lpdA (STK_18790).
Alternative to steps 4-5: 2-Oxoglutarate <=> Succinyl-CoA. 2 Reduced ferredoxin + Succinyl-CoA + CO2 + 2 H+ <=> 2 Oxidized ferredoxin + 2-Oxoglutarate + CoA (R01197, EC 1.2.7.11, 1.2.7.3). Catalysed by 2-oxoglutarate/2-oxoacid ferredoxin oxidoreductase subunit alpha: STK_23000, STK_24350; 2-oxoglutarate/2-oxoacid ferredoxin oxidoreductase subunit beta: STK_22980, STK_24330.
7) Succinyl-CoA <=> Succinate. ATP + Succinate + CoA <=> ADP + Orthophosphate + Succinyl-CoA (R00405, EC 6.2.1.5). Catalysed by succinyl-CoA synthetase alpha subunit: sucD (STK_09620); succinyl-CoA synthetase beta subunit: sucC (STK_09630).
8) Succinate <=> Fumarate. Quinone + Succinate <=> Hydroquinone + Fumarate (R02164, EC 1.3.5.1). Catalysed by succinate dehydrogenase flavoprotein subunit: sdhA (STK_04970); succinate dehydrogenase iron-sulfur subunit: shdB (STK_04980); succinate dehydrogenase cytochrome b subunit: sdhC (STK_04990); succinate dehydrogenase subunit D: sdhD (STK_05000).
9) Fumarate <=> (S)-Malate. (S)-Malate <=> Fumarate + H2O (R01082, EC 4.2.1.2). Catalysed by fumarate hydratase, class II: fumC (STK_20230).
10) (S)-Malate <=> Oxaloacetate. (S)-Malate + NAD+ <=> Oxaloacetate + NADH + H+ (R00342, EC 1.1.1.37). Catalysed by malate dehydrogenase: mdh (STK_18110).

[Further reactions]
Pyruvate <=> Acetyl-CoA. 2 Reduced ferredoxin + Acetyl-CoA + CO2 + 2 H+ <=> 2 Oxidized ferredoxin + Pyruvate + CoA (R01196, EC 1.2.7.1, 1.2.7.11). Catalysed by pyruvate ferredoxin oxidoreductase alpha subunit: STK_17880; pyruvate ferredoxin oxidoreductase beta subunit: STK_15330, STK_17870; pyruvate ferredoxin oxidoreductase delta subunit: STK_15315, STK_17884; pyruvate ferredoxin oxidoreductase gamma subunit: STK_15310, STK_17887; 2-oxoglutarate/2-oxoacid ferredoxin oxidoreductase subunit alpha: STK_23000, STK_24350; 2-oxoglutarate/2-oxoacid ferredoxin oxidoreductase subunit beta: STK_22980, STK_24330.
Oxaloacetate => Phosphoenolpyruvate. GTP + Oxaloacetate <=> GDP + Phosphoenolpyruvate + CO2 (R00431, EC 4.1.1.32). Catalysed by phosphoenolpyruvate carboxykinase (GTP): pckG (STK_10580).
Oxaloacetate => Phosphoenolpyruvate. ITP + Oxaloacetate <=> IDP + Phosphoenolpyruvate + CO2 (R00726, EC 4.1.1.32). Catalysed by phosphoenolpyruvate carboxykinase (GTP): pckG.

[Compounds on the reference map, across all species]
Pyruvate; Acetyl-CoA; 2-Oxoglutarate; Oxaloacetate; Succinate; Thiamin diphosphate; Phosphoenolpyruvate; Succinyl-CoA; Fumarate; (S)-Malate; Citrate; Isocitrate; cis-Aconitate; 2-(alpha-Hydroxyethyl)thiamine diphosphate; Oxalosuccinate; 3-Carboxy-1-hydroxypropyl-ThPP; Enzyme N6-(lipoyl)lysine; Enzyme N6-(dihydrolipoyl)lysine; [Dihydrolipoyllysine-residue succinyltransferase] S-succinyldihydrolipoyllysine; [Dihydrolipoyllysine-residue acetyltransferase] S-acetyldihydrolipoyllysine

The pathway described above: Citrate cycle (TCA cycle) - Sulfurisphaera tokodaii
KEGG pathway sto00020
Class: Metabolism > Carbohydrate metabolism

The citrate cycle (TCA cycle, Krebs cycle) is an important aerobic pathway for the final steps of the oxidation of carbohydrates and fatty acids. The cycle starts with acetyl-CoA, the activated form of acetate, derived from glycolysis and pyruvate oxidation for carbohydrates and from beta oxidation of fatty acids. The two-carbon acetyl group in acetyl-CoA is transferred to the four-carbon compound of oxaloacetate to form the six-carbon compound of citrate. In a series of reactions two carbons in citrate are oxidized to CO2 and the reaction pathway supplies NADH for use in the oxidative phosphorylation and other metabolic processes. The pathway also supplies important precursor metabolites including 2-oxoglutarate. At the end of the cycle the remaining four-carbon part is transformed back to oxaloacetate. According to the genome sequence data, many organisms seem to lack genes for the full cycle, but contain genes for specific segments.

[Modules complete in this genome]
Citrate cycle, first carbon oxidation, oxaloacetate => 2-oxoglutarate (M00010)
Citrate cycle, second carbon oxidation, 2-oxoglutarate => oxaloacetate (M00011)
Gluconeogenesis, oxaloacetate => fructose-6P (M00003)
Citrate cycle (TCA cycle, Krebs cycle) (M00009)
Pyruvate oxidation, pyruvate => acetyl-CoA (M00307)
Methylcitrate cycle (M00982)

[Related pathways]
Glycolysis / Gluconeogenesis; Fatty acid biosynthesis; Fatty acid degradation; Oxidative phosphorylation; Arginine biosynthesis; Alanine, aspartate and glutamate metabolism; Valine, leucine and isoleucine degradation; Tyrosine metabolism; Glyoxylate and dicarboxylate metabolism
